Cytoskeleton in muscle cells - Phyllostomus discolor (pale spear-nosed bat)
KEGG pathway pdic04820
Organism: Phyllostomus discolor (pale spear-nosed bat) (Eukaryotes > Animals > Mammals > Chiroptera)
Genes are placed on KEGG's reference pathway by orthology. The organism may not use every step.
Class: Cellular Processes > Cell motility

Genes:
- AMPD2 (114488851): AMP deaminase 2 isoform X1 [K01490; EC 3.5.4.6]
- AMPD1 (114488960): AMP deaminase 1 [K01490; EC 3.5.4.6]
- AMPD3 (114499378): AMP deaminase 3 isoform X7 [K01490; EC 3.5.4.6]
- ATP1A1 (114489216): sodium/potassium-transporting ATPase subunit alpha-1 isoform X1 [K01539; EC 7.2.2.13]
- ATP1A3 (114511606): sodium/potassium-transporting ATPase subunit alpha-3 isoform X2 [K01539; EC 7.2.2.13]
- ATP1A2 (114511824): LOW QUALITY PROTEIN: sodium/potassium-transporting ATPase subunit alpha-2 [K01539; EC 7.2.2.13]
- 114511839: sodium/potassium-transporting ATPase subunit alpha-4 [K01539; EC 7.2.2.13]
- ATP1B3 (114501966): sodium/potassium-transporting ATPase subunit beta-3 [K01540]
- ATP1B4 (114505339): protein ATP1B4 isoform X1 [K01540]
- ATP1B1 (114511961): sodium/potassium-transporting ATPase subunit beta-1 [K01540]
- ATP1B2 (114515199): sodium/potassium-transporting ATPase subunit beta-2 [K01540]
- ENO1 (114497635): alpha-enolase [K01689; EC 4.2.1.11]
- ENO2 (114513785): gamma-enolase [K01689; EC 4.2.1.11]
- ENO3 (114515007): beta-enolase isoform X2 [K01689; EC 4.2.1.11]
- FMN2 (114512392): formin 2 [K02184]
- DAAM1 (114491407): disheveled-associated activator of morphogenesis 1 isoform X1 [K04512]
- DAAM2 (114494140): disheveled-associated activator of morphogenesis 2 isoform X1 [K04512]
- THBS3 (114489188): thrombospondin-3 [K04659]
- THBS2 (114490078): thrombospondin-2 isoform X1 [K04659]
- THBS4 (114498468): thrombospondin-4 [K04659]
- COMP (114503147): cartilage oligomeric matrix protein isoform X2 [K04659]
- DCN (114513233): decorin [K04660]
- LAMA2 (114494110): laminin subunit alpha-2 isoform X3 [K05637]
- LAMA1 (114506016): laminin subunit alpha-1 [K05637]
- ACTG1 (114504029): actin, cytoplasmic 2 [K05692]
- ACTB (114509151): actin, cytoplasmic 1 [K05692]
- VCL (114498030): vinculin isoform X1 [K05700]
- FN1 (114495587): fibronectin isoform X1 [K05717]
- ITGB1 (114493428): integrin beta-1 [K05719]
- MYL1 (114495677): myosin light chain 1 [K05738]
- DIAPH1 (114509187): protein diaphanous homolog 1 isoform X1 [K05740]
- DIAPH2 (114504650): protein diaphanous homolog 2 isoform X1 [K05741]
- DIAPH3 (114508754): protein diaphanous homolog 3 isoform X2 [K05745]
- TNNC1 (114501979): troponin C, slow skeletal and cardiac muscles [K05865]
- SPTAN1 (114496672): spectrin alpha chain, non-erythrocytic 1 isoform X3 [K06114]
- SPTBN5 (114492225): spectrin beta, non-erythrocytic 1/4/5 [K06115]
- SPTBN1 (114499742): spectrin beta, non-erythrocytic 1/4/5 [K06115]
- SPTBN4 (114511211): spectrin beta, non-erythrocytic 1/4/5 [K06115]
- COL1A1 (114502599): collagen alpha-1(I) chain isoform X1 [K06236]
- COL1A2 (114507267): collagen alpha-2(I) chain [K06236]
- COL4A3 (114494352): collagen alpha-3(IV) chain [K06237]
- COL4A4 (114494505): collagen alpha-4(IV) chain [K06237]
- COL4A5 (114504732): collagen alpha-5(IV) chain [K06237]
- COL4A2 (114508651): collagen alpha-2(IV) chain [K06237]
- COL4A1 (114508652): LOW QUALITY PROTEIN: collagen alpha-1(IV) chain [K06237]
- COL6A2 (114489752): collagen alpha-2(VI) chain isoform X1 [K06238]
- COL6A1 (114489776): collagen alpha-1(VI) chain [K06238]
- COL6A3 (114495358): collagen alpha-3(VI) chain [K06238]
- 114501309: LOW QUALITY PROTEIN: collagen alpha-4(VI) chain-like [K06238]
- COL6A6 (114501310): collagen alpha-6(VI) chain [K06238]
- COL6A5 (114502081): collagen alpha-5(VI) chain [K06238]
- AGRN (114497220): agrin isoform X10 [K06254]
- HSPG2 (114496875): basement membrane-specific heparan sulfate proteoglycan core protein isoform X1 [K06255]
- SDC1 (114499788): syndecan-1 isoform X2 [K06257]
- DAG1 (114501541): dystroglycan [K06265]
- TLN2 (114493062): talin-2 isoform X1 [K06271]
- TLN1 (114509650): talin-1 isoform X1 [K06271]
- ZYX (114507952): LOW QUALITY PROTEIN: zyxin [K06273]
- ITGA2B (114503130): integrin alpha-IIb [K06476]
- ITGA1 (114508136): integrin alpha-1 [K06480]
- ITGA2 (114508297): integrin alpha-2 [K06481]
- ITGA3 (114502639): LOW QUALITY PROTEIN: integrin alpha-3 [K06482]
- ITGA4 (114494684): integrin alpha-4 isoform X1 [K06483]
- ITGA5 (114512748): integrin alpha-5 [K06484]
- ITGA6 (114494031): integrin alpha-6 isoform X1 [K06485]
- ITGAV (114493963): integrin alpha-V isoform X1 [K06487]
- ITGB3 (114504197): integrin beta-3 [K06493]
- ITGB4 (114502542): integrin beta-4 isoform X3 [K06525]
- ITGA7 (114513618): integrin alpha-7 isoform X4 [K06583]
- ITGA8 (114493248): integrin alpha-8 [K06584]
- ITGA9 (114501968): integrin alpha-9 [K06585]
- ITGA10 (114488787): integrin alpha-10 isoform X1 [K06586]
- ITGA11 (114492185): LOW QUALITY PROTEIN: integrin alpha-11 [K06587]
- ITGB5 (114490541): integrin beta-5 [K06588]
- ITGB6 (114495639): integrin beta-6 isoform X1 [K06589]
- ITGB7 (114513024): integrin beta-7 [K06590]
- ITGB8 (114507565): integrin beta-8 isoform X1 [K06591]
- VCAN (114511911): versican core protein isoform X1 [K06793]
- FBN1 (114491615): fibrillin 1 [K06825]
- NID2 (114492179): nidogen (entactin) [K06826]
- NID1 (114512372): nidogen (entactin) [K06826]
- DSG2 (114506591): desmoglein 2 [K07597]
- DSC2 (114506611): desmocollin-2 isoform X1 [K07601]
- VIM (114491775): vimentin [K07606]
- DES (114494734): desmin [K07610]
- LMNB1 (114501516): lamin-B1 isoform X1 [K07611]
- LMNB2 (114502778): lamin-B2 [K07611]
- BGN (114505234): biglycan [K08118]
- COL9A1 (114494431): collagen alpha-1(IX) chain isoform X1 [K08131]
- COL9A2 (114496697): collagen alpha-2(IX) chain [K08131]
- COL9A3 (114506209): collagen alpha-3(IX) chain isoform X1 [K08131]
- CAPN3 (114492273): calpain-3 isoform X1 [K08573; EC 3.4.22.54]
- ANK2 (114502293): ankyrin-2 [K09255]
- ANK3 (114495986): ankyrin-3 [K09259]
- TPM3 (114488738): tropomyosin 3 [K09290]
- CSRP3 (114500213): cysteine and glycine-rich protein 3 [K09377]
- CSRP1 (114512323): LOW QUALITY PROTEIN: cysteine and glycine-rich protein 1 [K09377]
- CSRP2 (114513140): cysteine and glycine-rich protein 2 isoform X2 [K09377]
- JUP (114502549): junction plakoglobin [K10056]
- MYL2 (114509831): myosin regulatory light chain 2, ventricular/cardiac muscle isoform [K10351]
- MYH11 (114502996): myosin-11 isoform X1 [K10352]
- MYH14 (114510926): LOW QUALITY PROTEIN: myosin-14 [K10352]
- 114513341: myosin-9 [K10352]
- 114513927: LOW QUALITY PROTEIN: myosin-9-like [K10352]
- 114513932: myosin-9-like [K10352]
- MYH10 (114515014): LOW QUALITY PROTEIN: myosin-10 [K10352]
- ACTA1 (114512380): actin, alpha skeletal muscle [K10354]
- CAPZA1 (114488826): F-actin-capping protein subunit alpha-1 [K10364]
- CAPZA2 (114507575): F-actin-capping protein subunit alpha-2 [K10364]
- CAPZA3 (114513683): F-actin-capping protein subunit alpha-3 [K10364]
- CAPZB (114497600): F-actin-capping protein subunit beta isoform X5 [K10365]
- 114507542: LOW QUALITY PROTEIN: F-actin-capping protein subunit beta-like [K10365]
- TMOD4 (114488848): tropomodulin [K10370]
- TMOD3 (114492527): tropomodulin [K10370]
- TMOD2 (114492762): tropomodulin [K10370]
- TMOD1 (114501184): tropomodulin [K10370]
- TNNT1 (114510950): troponin T, slow skeletal muscle [K10372]
- TPM1 (114493436): tropomyosin alpha-1 chain isoform X22 [K10373]
- TPM2 (114501787): tropomyosin 2 [K10374]
- TPM4 (114502582): tropomyosin 4 [K10375]
- DSP (114496282): desmoplakin isoform X1 [K10381]
- PLEC (114514512): plectin [K10388]
- TRIM54 (114500239): tripartite motif-containing protein 54 [K10653]
- TRIM55 (114514662): tripartite motif-containing protein 55 [K10654]
- TRIM63 (114497323): E3 ubiquitin-protein ligase TRIM63 isoform X1 [K10655; EC 2.3.2.27]
- TNNC2 (114506654): troponin C, skeletal muscle [K12042]
- TNNI2 (114499349): troponin I, fast skeletal muscle [K12043]
- TNNI3 (114510713): troponin I, cardiac muscle [K12044]
- TNNT2 (114512361): troponin T, cardiac muscle [K12045]
- TNNT3 (114499347): troponin T, fast skeletal muscle [K12046]
- ACTC1 (114491619): LOW QUALITY PROTEIN: actin, alpha cardiac muscle 1 [K12314]
- ACTG2 (114499713): actin, gamma-enteric smooth muscle [K12315]
- MYBPC1 (114513913): myosin-binding protein C, slow-type [K12557]
- MYBPC2 (114511494): myosin-binding protein C, fast-type [K12558]
- SGCD (114509719): delta-sarcoglycan [K12563]
- SGCG (114508936): gamma-sarcoglycan [K12564]
- SGCA (114503161): alpha-sarcoglycan [K12565]
- SGCB (114492519): beta-sarcoglycan [K12566]
- TTN (114495427): LOW QUALITY PROTEIN: titin [K12567; EC 2.7.11.1]
- MYBPC3 (114499001): myosin-binding protein C, cardiac-type [K12568]
- EMD (114505328): emerin [K12569]
- LMNA (114488783): lamin [K12641]
- PKP2 (114513661): plakophilin 2 [K12642]
- MYL3 (114501932): myosin light chain 3 [K12749]
- MYL4 (114503279): myosin light chain 4 [K12750]
- MYL5 (114489931): myosin light chain 5 isoform X1 [K12753]
- MYL7 (114490226): myosin regulatory light chain 2, atrial isoform [K12754]
- MYL9 (114506335): myosin regulatory light polypeptide 9 [K12755]
- MYL11 (114493764): myosin regulatory light chain 2, skeletal muscle isoform isoform X1 [K12758]
- ELN (114500364): elastin [K14211]
- 114492948: four and a half LIM domains protein 1-like [K14365]
- FHL1 (114504645): four and a half LIM domains protein 1 isoform X2 [K14365]
- FHL2 (114499221): four and a half LIM domains protein 2 [K14380]
- SDC2 (114514497): syndecan-2 [K16336]
- SDC3 (114497503): syndecan-3 [K16337]
- SDC4 (114506483): syndecan-4 [K16338]
- THBS1 (114491731): thrombospondin-1 isoform X1 [K16857]
- FBLN2 (114490494): fibulin-2 isoform X1 [K17307]
- FBLN1 (114513404): fibulin-1 isoform X1 [K17307]
- OBSCN (114515306): obscurin [K17531; EC 2.7.11.1]
- MYH7 (114491329): myosin heavy chain 6/7 [K17751]
- 114491330: myosin heavy chain 6/7 [K17751]
- NEB (114495422): nebulin isoform X1 [K18267]
- SYNE1 (114495640): nesprin-1 [K19326]
- SYNE2 (114491740): nesprin-2 [K19346]
- SUN1 (114509251): SUN domain-containing protein 1/2 [K19347]
- SUN2 (114513197): SUN domain-containing protein 1/2 [K19347]
- LBR (114512414): delta(14)-sterol reductase LBR isoform X1 [K19532; EC 1.3.1.70]
- COL3A1 (114493929): collagen type III alpha [K19720]
- COL11A1 (114488808): collagen type V/XI/XXIV/XXVII, alpha [K19721]
- COL5A2 (114493921): collagen type V/XI/XXIV/XXVII, alpha [K19721]
- COL11A2 (114495308): collagen type V/XI/XXIV/XXVII, alpha [K19721]
- COL24A1 (114496273): collagen type V/XI/XXIV/XXVII, alpha [K19721]
- COL27A1 (114497559): collagen type V/XI/XXIV/XXVII, alpha [K19721]
- COL5A3 (114503426): collagen type V/XI/XXIV/XXVII, alpha [K19721]
- PDLIM5 (114491631): PDZ and LIM domain protein 5/6/7 [K19867]
- LDB3 (114498051): PDZ and LIM domain protein 5/6/7 [K19867]
- PDLIM7 (114510009): PDZ and LIM domain protein 5/6/7 [K19867]
- MYOT (114510436): myotilin [K19875]
- TCAP (114503969): telethonin [K19879]
- ACTN3 (114499655): alpha-actinin-3 [K21073]
- ACTN2 (114512376): alpha-actinin-2 isoform X1 [K21073]
- ANKRD1 (114497815): ankyrin repeat domain-containing protein 1 [K21433]
- ANKRD2 (114497702): ankyrin repeat domain-containing protein 2 [K21434]
- ANKRD23 (114500064): ankyrin repeat domain-containing protein 23 [K21438]
- SYNE3 (114492582): nesprin-3 [K21761]
- MYPN (114497258): myopalladin [K22028]
- LMOD3 (114501876): leiomodin [K22030]
- LMOD2 (114507777): leiomodin [K22030]
- LMOD1 (114512265): leiomodin [K22030]
- SSPN (114513509): sarcospan [K22194]
- FBN2 (114491973): fibrillin 2/3 [K23342]
- 114491852: PDZ and LIM domain protein 1/2/3/4 [K23353]
- PDLIM1 (114497888): PDZ and LIM domain protein 1/2/3/4 [K23353]
- PDLIM2 (114503295): PDZ and LIM domain protein 1/2/3/4 [K23353]
- PDLIM3 (114508646): PDZ and LIM domain protein 1/2/3/4 [K23353]
- PDLIM4 (114510396): PDZ and LIM domain protein 1/2/3/4 [K23353]
- SPTBN2 (114498560): spectrin beta, non-erythrocytic 2 [K23932]
- FMNL2 (114495552): formic-like protein [K23957]
- FMNL1 (114503530): formic-like protein [K23957]
- FMNL3 (114513156): formic-like protein [K23957]
- INF2 (114493214): inverted formin-2 [K23958]
- SNTA1 (114506908): alpha-syntrophin [K24063]
- SNTB2 (114488202): beta-syntrophin [K24064]
- SNTB1 (114514771): beta-syntrophin [K24064]
- SYNPO2 (114504066): synaptopodin-2 [K24066]
- 114515184: myosin-8 [K24220]
- FHL3 (114497686): four and a half LIM domains protein 3 [K24414]
- NRAP (114496792): nebulin-related-anchoring protein [K24421]
- MYBPHL (114489166): myosin-binding protein H [K24494]
- MYBPH (114512272): myosin-binding protein H [K24494]
- MYOM3 (114497633): myomesin [K24495]
- MYOM1 (114506846): myomesin [K24495]
- MYOM2 (114508847): myomesin [K24495]
- NEBL (114492517): nebulette [K25865]
- DTNA (114506252): dystrobrevin alpha [K26998]
- SGCE (114507721): epsilon-sarcoglycan [K27061]
- SGCZ (114508875): zeta-sarcoglycan [K27062]
- 114495183: xin actin-binding repeat-containing protein [K27381]
- XIRP1 (114501269): xin actin-binding repeat-containing protein [K27381]
- CKM (114511324): creatine kinase M-type [K27382; EC 2.7.3.2]
- FLNC (114507257): filamin-C [K27393]
- TMEM43 (114502035): transmembrane protein 43 [K27488]
